Triacylglycerol biosynthesis in Saitoella complicata NRRL Y-17804

Class: Glycerolipid metabolism. Proteins placed by automatic annotation (unreviewed entries).

Member: diacylglycerol O-acyltransferase (EC 2.3.1.20). Genes: G7K_5456-t1 (A0A0E9NND3)
  an acyl-CoA + a 1,2-diacyl-sn-glycerol = a triacyl-sn-glycerol + CoA [RHEA:10868]
